Gut microbiome atlas model msp_0996: Citrate cycle (TCA cycle)
Organism: unclassified Clostridiales 4 (metagenomic species pangenome msp_0996)
7 reactions.
The model file names no subsystems; reactions are grouped by the subsystem or pathway that their identifiers have in BiGG, VMH, KEGG or MetaCyc, so a group may be only a fragment of its pathway.

- ATP + Pyruvate + H2CO3 ⇌ ADP + Phosphate + Oxaloacetate + H+ in the cytosol. Pyruvate:carbon-dioxide ligase (ADP-forming) (EC 6.4.1.1), no gene assigned.
- H2O + Acetyl-CoA + Oxaloacetate → CoA + H+ + Citrate in the cytosol. Citrate oxaloacetate-lyase ((pro-3S)-CH2COO- -> acetyl-CoA) (EC 2.3.3.1, 2.3.3.3, 4.1.3.7), no gene assigned.
- Citrate ⇌ H2O + cis-Aconitate in the cytosol. citrate hydro-lyase (EC 4.2.1.3, 4.2.1.4), no gene assigned.
- Isocitrate ⇌ H2O + cis-Aconitate in the cytosol. isocitrate hydro-lyase (EC 4.2.1.3), no gene assigned.
- NAD + Isocitrate → NADH + CO2 + 2-Oxoglutarate in the cytosol. Isocitrate:NAD+ oxidoreductase (decarboxylating) (EC 1.1.1.41, 1.1.1.286), no gene assigned.
- L-Malate ⇌ H2O + Fumarate in the cytosol. (S)-Malate hydro-lyase (EC 4.2.1.2), no gene assigned.
- Succinate + Q ⇌ Fumarate + QH2 in the cytosol. Succinate:ubiquinone oxidoreductase (EC 1.3.5.1), no gene assigned.